Efferocytosis - Setaria italica (foxtail millet)
KEGG pathway sita04148
Organism: Setaria italica (foxtail millet) (Eukaryotes > Plants > Monocots > Grass family)
The steps and any description are KEGG's general ones. This genome's genes are matched to them by orthology.
Class: Cellular Processes > Transport and catabolism

## Interactions and regulation (reference wiring, genes placed by orthology)
- 101761224 [DRS2] group (101761224 [DRS2], 101777430 [DRS2], 101779862 [DRS2], 101776621 [DRS2], 111258478 [DRS2]) binds 101752851 [TMEM30] group (101752851 [TMEM30], 101771600 [TMEM30], 101783663 [TMEM30], 101773365 [TMEM30], 101786437 [TMEM30]).
- 101761224 [DRS2] group changes state to Phosphatidylserine.
- 101767833 [RAB5C]/101760136 [RAB5C]/101779326 [RAB5C] binds 101764557 [VPS3] group (101764557 [VPS3], 101764624 [VPS8], 101764268 [VPS11], 101784475 [VPS16], 101767239 [VPS18], 101782932 [VPS33A], 101754262 [VPS33A]).
- S-Adenosyl-L-methionine activates 101781565 [DNMT3].
- 101781565 [DNMT3] indirectly inhibits 101759102 [DUSP2S]/101772828 [DUSP2S].
- 101766244 [PQLC2] changes state to L-Arginine.
- 101764268 [VPS11] group (101764268 [VPS11], 101784475 [VPS16], 101767239 [VPS18], 101782932 [VPS33A], 101754262 [VPS33A], 101783093 [VPS39], 101778884 [VPS41]) binds 101775688 [RAB7A] group (101775688 [RAB7A], 101775417 [RAB7A], 101783476 [RAB7A], 101756925 [RAB7A], 101770253 [RAB7A]).

## Genes
- 101760848: sphingosine kinase 2 [K04718; EC 2.7.1.91]
- 101754408: sphingosine kinase 1 [K04718; EC 2.7.1.91]
- 101777602: mitogen-activated protein kinase kinase 1 [K04368; EC 2.7.12.2]
- 101762126: mitogen-activated protein kinase kinase 1 [K04368; EC 2.7.12.2]
- 101781565: actin cytoskeleton-regulatory complex protein PAN1 isoform X1 [K17398; EC 2.1.1.37]
- 101781325: calcium-transporting ATPase 3, endoplasmic reticulum-type [K05853; EC 7.2.2.10]
- 101759102: protein-tyrosine-phosphatase IBR5 [K04459; EC 3.1.3.16, 3.1.3.48]
- 101772828: protein-tyrosine-phosphatase IBR5 [K04459; EC 3.1.3.16, 3.1.3.48]
- 101761224: phospholipid-transporting ATPase 1 [K14802; EC 7.6.2.1]
- 101777430: phospholipid-transporting ATPase 3 isoform X1 [K14802; EC 7.6.2.1]
- 101779862: phospholipid-transporting ATPase 1 isoform X2 [K14802; EC 7.6.2.1]
- 101776621: LOW QUALITY PROTEIN: phospholipid-transporting ATPase 1-like [K14802; EC 7.6.2.1]
- 111258478: phospholipid-transporting ATPase 1-like [K14802; EC 7.6.2.1]
- 101752851: ALA-interacting subunit 1 [K26935]
- 101771600: putative ALA-interacting subunit 2 [K26935]
- 101783663: ALA-interacting subunit 3 [K26935]
- 101773365: ALA-interacting subunit 3 [K26935]
- 101786437: ALA-interacting subunit 1 [K26935]
- 101781634: rac-like GTP-binding protein 7 [K04392]
- 101757217: rac-like GTP-binding protein 3 [K04392]
- 101754971: rac-like GTP-binding protein 2 [K04392]
- 101755916: rac-like GTP-binding protein 1 [K04392]
- 101773238: rac-like GTP-binding protein 4 [K04392]
- 101783804: rac-like GTP-binding protein 6 [K04392]
- 101761253: calreticulin-3 [K08057]
- 101777678: calreticulin-3 [K08057]
- 101762276: calreticulin [K08057]
- 101774614: calreticulin [K08057]
- 101767833: ras-related protein RABF2b [K07889]
- 101760136: ras-related protein RHN1 [K07889]
- 101779326: ras-related protein RABF2b [K07889]
- 101764557: transforming growth factor-beta receptor-associated protein 1 [K20177]
- 101764624: uncharacterized protein LOC101764624 [K20178]
- 101764268: vacuolar protein-sorting-associated protein 11 homolog [K20179]
- 101784475: protein VACUOLELESS1 [K20180]
- 101767239: vacuolar protein sorting-associated protein 18 homolog [K20181]
- 101782932: vacuolar protein-sorting-associated protein 33 homolog [K20182]
- 101754262: vacuolar protein-sorting-associated protein 33 homolog [K20182]
- 101783093: vam6/Vps39-like protein [K20183]
- 101778884: vacuolar protein sorting-associated protein 41 homolog [K20184]
- 101775688: ras-related protein Rab7 [K07897; EC 3.6.5.2]
- 101775417: ras-related protein Rab7 [K07897; EC 3.6.5.2]
- 101783476: ras-related protein Rab7 isoform X2 [K07897; EC 3.6.5.2]
- 101756925: ras-related protein Rab7 [K07897; EC 3.6.5.2]
- 101770253: ras-related protein Rab7 [K07897; EC 3.6.5.2]
- 101766244: uncharacterized protein LOC101766244 [K23678]
- 101778588: arginase 1, mitochondrial [K01476; EC 3.5.3.1]
- 101759806: ornithine decarboxylase [K01581; EC 4.1.1.17]
- 101757866: cytochrome b-c1 complex subunit Rieske, mitochondrial [K00411; EC 7.1.1.8]
- 101758440: cytochrome b-c1 complex subunit Rieske, mitochondrial [K00411; EC 7.1.1.8]
- 101785302: triacylglycerol lipase 1 [K01052; EC 3.1.1.13]
- 101760905: triacylglycerol lipase 2 [K01052; EC 3.1.1.13]
- 101757615: triacylglycerol lipase 2 [K01052; EC 3.1.1.13]
- 101776752: triacylglycerol lipase 2 isoform X1 [K01052; EC 3.1.1.13]
